A KEGG organism pathway
Organism: Mya arenaria (softshell) (Eukaryotes > Animals > other Protostomes > Mollusks)
Genes are placed on KEGG's reference pathway by orthology. The organism may not use every step.
Only part of this genome's gene assignments is listed here.

Reaction sequence 1:
1) Choline => Choline phosphate. ATP + Choline <=> ADP + Choline phosphate (R01021, EC 2.7.1.32). Catalysed by choline/ethanolamine kinase: 128230262.
2) Choline phosphate => CDP-choline. CTP + Choline phosphate <=> Diphosphate + CDP-choline (R01890, EC 2.7.7.15). Catalysed by choline-phosphate cytidylyltransferase: 128219407.
3) CDP-choline => Phosphatidylcholine. CDP-choline + 1,2-Diacyl-sn-glycerol <=> CMP + Phosphatidylcholine (R01321, EC 2.7.8.2). Catalysed by choline/ethanolamine phosphotransferase: 128231679.

Reaction sequence 2:
1) Phosphatidylethanolamine => Phosphatidyl-N-methylethanolamine. S-Adenosyl-L-methionine + Phosphatidylethanolamine <=> S-Adenosyl-L-homocysteine + Phosphatidyl-N-methylethanolamine (R02056, EC 2.1.1.17). Catalysed by phosphatidylethanolamine/phosphatidyl-N-methylethanolamine N-methyltransferase: 128222240.
2) Phosphatidyl-N-methylethanolamine => Phosphatidyl-N-dimethylethanolamine. S-Adenosyl-L-methionine + Phosphatidyl-N-methylethanolamine <=> S-Adenosyl-L-homocysteine + Phosphatidyl-N-dimethylethanolamine (R03424, EC 2.1.1.71). Catalysed by phosphatidylethanolamine/phosphatidyl-N-methylethanolamine N-methyltransferase: 128222240.
3) Phosphatidyl-N-dimethylethanolamine => Phosphatidylcholine. S-Adenosyl-L-methionine + Phosphatidyl-N-dimethylethanolamine <=> S-Adenosyl-L-homocysteine + Phosphatidylcholine (R01320, EC 2.1.1.71). Catalysed by phosphatidylethanolamine/phosphatidyl-N-methylethanolamine N-methyltransferase: 128222240.

Reaction sequence 3 (genes listed for only part of it):
1) Ethanolamine => Ethanolamine phosphate. ATP + Ethanolamine <=> ADP + Ethanolamine phosphate (R01468, EC 2.7.1.82). Catalysed by choline/ethanolamine kinase: 128230262.
2) Ethanolamine phosphate => CDP-ethanolamine. Reaction R02038.
3) CDP-ethanolamine => Phosphatidylethanolamine. CDP-ethanolamine + 1,2-Diacyl-sn-glycerol <=> CMP + Phosphatidylethanolamine (R02057, EC 2.7.8.1). Catalysed by ethanolaminephosphotransferase: 128214119; choline/ethanolamine phosphotransferase: 128231679.

Reaction sequence 4 (genes listed for only part of it):
1) Phosphatidate => CDP-diacylglycerol. CTP + Phosphatidate <=> Diphosphate + CDP-diacylglycerol (R01799, EC 2.7.7.41). Catalysed by phosphatidate cytidylyltransferase: 128244387.
2) CDP-diacylglycerol => Phosphatidylserine. Reaction R01800.
3) Phosphatidylserine => Phosphatidylethanolamine. Phosphatidylserine <=> Phosphatidylethanolamine + CO2 (R02055, EC 4.1.1.65). Catalysed by phosphatidylserine decarboxylase: 128231294.

Further reactions:
* Choline => Acetylcholine. Acetyl-CoA + Choline <=> CoA + Acetylcholine (R01023, EC 2.3.1.6). Catalysed by choline O-acetyltransferase: 128246264.
* Acetylcholine => Choline. Acetylcholine + H2O <=> Choline + Acetate (R01026, EC 3.1.1.7). Catalysed by acetylcholinesterase: 128226741.
* Phosphatidylcholine => Phosphatidate. Phosphatidylcholine + H2O <=> Phosphatidate + Choline (R01310, EC 3.1.4.4). Catalysed by phospholipase D3/4: 128208924.
* Phosphatidate => 1,2-Diacyl-sn-glycerol. Phosphatidate + H2O <=> 1,2-Diacyl-sn-glycerol + Orthophosphate (R02239, EC 3.1.3.4). Catalysed by phospholipid phosphatase: 128213282, 128213556, 128213557, 128213832, 128241001; phosphatidate phosphatase LPIN: 128205772; diacylglycerol diphosphate phosphatase / phosphatidate phosphatase: 128212316.
* 1,2-Diacyl-sn-glycerol => Phosphatidate. ATP + 1,2-Diacyl-sn-glycerol <=> ADP + Phosphatidate (R02240, EC 2.7.1.107). Catalysed by diacylglycerol kinase (ATP): 128224755.
* Phosphatidylcholine => 1-Acyl-sn-glycero-3-phosphocholine. Phosphatidylcholine + H2O <=> 1-Acyl-sn-glycero-3-phosphocholine + Fatty acid (R01315, EC 3.1.1.4). Catalysed by secretory phospholipase A2: 128213595, 128225167, 128236522, 128246469; calcium-independent phospholipase A2: 128209844.
* 1-Acyl-sn-glycero-3-phosphocholine => Phosphatidylcholine. Acyl-CoA + 1-Acyl-sn-glycero-3-phosphocholine <=> CoA + Phosphatidylcholine (R01318, EC 2.3.1.23). Catalysed by lysophosphatidylcholine acyltransferase / lyso-PAF acetyltransferase: 128243274; lysophospholipid acyltransferase 5: 128246832.
* 1-Acyl-sn-glycero-3-phosphocholine => sn-Glycero-3-phosphocholine. 1-Acyl-sn-glycero-3-phosphocholine + H2O <=> sn-Glycero-3-phosphocholine + Fatty acid (R02746, EC 3.1.1.5). Catalysed by lysophospholipase III: 128242896; lysophospholipid hydrolase: 128207397.
* sn-Glycero-3-phosphocholine => sn-Glycerol 3-phosphate + Choline. sn-Glycero-3-phosphocholine + H2O <=> Choline + sn-Glycerol 3-phosphate (R01030, EC 3.1.4.2). Catalysed by glycerophosphocholine phosphodiesterase GPCPD1: 128223699.
* Glycerone phosphate => Acylglycerone phosphate. Acyl-CoA + Glycerone phosphate <=> CoA + Acylglycerone phosphate (R01013, EC 2.3.1.42). Catalysed by glyceronephosphate O-acyltransferase: 128209204.
* 1-Acyl-sn-glycerol 3-phosphate => Phosphatidate. Phosphatidate + CoA <=> 1-Acyl-sn-glycerol 3-phosphate + Acyl-CoA (R02241, EC 2.3.1.51). Catalysed by lysocardiolipin and lysophospholipid acyltransferase: 128207973, 128218843; lysophospholipid acyltransferase 1/2: 128205818; lysophosphatidic acid acyltransferase / lysophosphatidylinositol acyltransferase: 128238439.
* sn-Glycerol 3-phosphate <=> Glycerone phosphate. sn-Glycerol 3-phosphate + FAD <=> Glycerone phosphate + FADH2 (R00848, EC 1.1.5.3). Catalysed by glycerol-3-phosphate dehydrogenase: 128240354.
* sn-Glycerol 3-phosphate => 1-Acyl-sn-glycerol 3-phosphate. sn-Glycerol 3-phosphate + Acyl-CoA <=> 1-Acyl-sn-glycerol 3-phosphate + CoA (R00851, EC 2.3.1.15). Catalysed by glycerol-3-phosphate O-acyltransferase 1/2: 128211330; glycerol-3-phosphate O-acyltransferase 3/4: 128212072.
* CDP-glycerol => sn-Glycerol 3-phosphate. CDP-glycerol + H2O <=> CMP + sn-Glycerol 3-phosphate (R00855, EC 3.6.1.16). Catalysed by manganese-dependent ADP-ribose/CDP-alcohol diphosphatase: 128205659.
* Phosphatidylcholine => Phosphatidylserine. Phosphatidylcholine + L-Serine <=> Phosphatidylserine + Choline (R07377). Catalysed by phosphatidylserine synthase 1: 128205635.
* 2-Acyl-sn-glycero-3-phosphocholine => sn-Glycero-3-phosphocholine. 2-Acyl-sn-glycero-3-phosphocholine + H2O <=> sn-Glycero-3-phosphocholine + Fatty acid (R02747, EC 3.1.1.5). Catalysed by lysophospholipase II: 128214267; lysophospholipid hydrolase: 128207397.
* Phosphatidylethanolamine => Phosphatidate. Phosphatidylethanolamine + H2O <=> Ethanolamine + Phosphatidate (R02051, EC 3.1.4.4). Catalysed by phospholipase D3/4: 128208924.
* Phosphatidylethanolamine => Ethanolamine phosphate + 1,2-Diacyl-sn-glycerol. Phosphatidylethanolamine + H2O <=> 1,2-Diacyl-sn-glycerol + Ethanolamine phosphate (R02052, EC 3.1.4.62). Catalysed by ceramide phosphoethanolamine synthase / phosphatidylethanolamine phospholipase C: 128223175, 128225094.
* Ethanolamine phosphate => N-Methylethanolamine phosphate. S-Adenosyl-L-methionine + Ethanolamine phosphate <=> S-Adenosyl-L-homocysteine + N-Methylethanolamine phosphate (R02037, EC 2.1.1.103). Catalysed by phosphoethanolamine N-methyltransferase: 128244694.
* N-Methylethanolamine phosphate => Phosphodimethylethanolamine. S-Adenosyl-L-methionine + N-Methylethanolamine phosphate <=> S-Adenosyl-L-homocysteine + Phosphodimethylethanolamine (R06868, EC 2.1.1.103). Catalysed by phosphoethanolamine N-methyltransferase: 128244694.
* Phosphodimethylethanolamine => Choline phosphate. S-Adenosyl-L-methionine + Phosphodimethylethanolamine <=> S-Adenosyl-L-homocysteine + Choline phosphate (R06869, EC 2.1.1.103). Catalysed by phosphoethanolamine N-methyltransferase: 128244694.
* Phosphatidylethanolamine => 1-Acyl-sn-glycero-3-phosphoethanolamine. Phosphatidylethanolamine + H2O <=> 1-Acyl-sn-glycero-3-phosphoethanolamine + Fatty acid (R02053, EC 3.1.1.4). Catalysed by secretory phospholipase A2: 128213595, 128225167, 128236522, 128246469; calcium-independent phospholipase A2: 128209844.
* 1-Acyl-sn-glycero-3-phosphoethanolamine => sn-Glycero-3-phosphoethanolamine. 1-Acyl-sn-glycero-3-phosphoethanolamine + H2O <=> Fatty acid + sn-Glycero-3-phosphoethanolamine (R03416, EC 3.1.1.5). Catalysed by lysophospholipid hydrolase: 128207397.
* sn-Glycero-3-phosphoethanolamine => Ethanolamine + sn-Glycerol 3-phosphate. sn-Glycero-3-phosphoethanolamine + H2O <=> Ethanolamine + sn-Glycerol 3-phosphate (R01470, EC 3.1.4.2). Catalysed by glycerophosphocholine phosphodiesterase GPCPD1: 128223699.
* 1-Acyl-sn-glycero-3-phosphoethanolamine => Phosphatidylethanolamine. Phosphatidylethanolamine + CoA <=> 1-Acyl-sn-glycero-3-phosphoethanolamine + Acyl-CoA (R04480, EC 2.3.1.23). Catalysed by lysophospholipid acyltransferase 5: 128246832; lysophospholipid acyltransferase 1/2: 128205818.
* 2-Acyl-sn-glycero-3-phosphoethanolamine => sn-Glycero-3-phosphoethanolamine. 2-Acyl-sn-glycero-3-phosphoethanolamine + H2O <=> Fatty acid + sn-Glycero-3-phosphoethanolamine (R03417, EC 3.1.1.5). Catalysed by lysophospholipase II: 128214267; lysophospholipid hydrolase: 128207397.
* Phosphatidylethanolamine => Phosphatidylserine. Phosphatidylethanolamine + L-Serine <=> Phosphatidylserine + Ethanolamine (R07376, EC 2.7.8.29). Catalysed by phosphatidylserine synthase 2: 128231950.
* CDP-diacylglycerol => Phosphatidylglycerophosphate. CDP-diacylglycerol + sn-Glycerol 3-phosphate <=> CMP + Phosphatidylglycerophosphate (R01801, EC 2.7.8.5). Catalysed by CDP-diacylglycerol---glycerol-3-phosphate 3-phosphatidyltransferase: 128243187.
* CDP-diacylglycerol + Phosphatidylglycerol => Cardiolipin. Phosphatidylglycerol + CDP-diacylglycerol <=> Cardiolipin + CMP (R02030, EC 2.7.8.41). Catalysed by cardiolipin synthase (CMP-forming): 128207614.
* Monolysocardiolipin => Cardiolipin. Acyl-CoA + Monolysocardiolipin <=> CoA + Cardiolipin (R09037, EC 2.3.1.-). Catalysed by monolysocardiolipin acyltransferase: 128214715, 128216242; lysocardiolipin and lysophospholipid acyltransferase: 128207973, 128218843.
* CDP-diacylglycerol => 1-Phosphatidyl-D-myo-inositol. CDP-diacylglycerol + myo-Inositol <=> CMP + 1-Phosphatidyl-D-myo-inositol (R01802, EC 2.7.8.11). Catalysed by CDP-diacylglycerol--inositol 3-phosphatidyltransferase: 128232653.
* 1-Acylglycerophosphoinositol => 1-Phosphatidyl-D-myo-inositol. Acyl-CoA + 1-Acylglycerophosphoinositol <=> CoA + 1-Phosphatidyl-D-myo-inositol (R09034, EC 2.3.1.-). Catalysed by lysocardiolipin and lysophospholipid acyltransferase: 128207973, 128218843; lysophospholipid acyltransferase 7: 128217115; lysophosphatidic acid acyltransferase / lysophosphatidylinositol acyltransferase: 128238439.
* 1-Acyl-sn-glycero-3-phosphoserine => Phosphatidylserine. Acyl-CoA + 1-Acyl-sn-glycero-3-phosphoserine <=> CoA + Phosphatidylserine (R09035, EC 2.3.1.-). Catalysed by lysophospholipid acyltransferase 5: 128246832; lysophospholipid acyltransferase 1/2: 128205818.
* 1-Acyl-sn-glycero-3-phosphoglycerol => Phosphatidylglycerol. Acyl-CoA + 1-Acyl-sn-glycero-3-phosphoglycerol <=> CoA + Phosphatidylglycerol (R09036, EC 2.3.1.-). Catalysed by lysophosphatidylcholine acyltransferase / lyso-PAF acetyltransferase: 128243274; lysocardiolipin and lysophospholipid acyltransferase: 128207973, 128218843; lysophosphatidylglycerol acyltransferase 1: 128209171.

Name of this pathway: Glycerophospholipid metabolism - Mya arenaria (softshell)
KEGG pathway maea00564
Class: Metabolism > Lipid metabolism

Modules complete in this genome:
* Phosphatidylcholine (PC) biosynthesis, choline => PC (M00090)
* Phosphatidylcholine (PC) biosynthesis, PE => PC (M00091)
* Phosphatidylethanolamine (PE) biosynthesis, ethanolamine => PE (M00092)
